Phenylalanine biosynthesis I

Organism: Fraxinus excelsior (European ash)
Source: Plant Reactome R-FEX-1119389; GO: obsolete L-phenylalanine biosynthetic process from chorismate via phenylpyruvate (GO:0033585)

Inferred computationally, by protein orthology, from the curated rice pathway; names of forms and residue numbers follow that pathway's proteins.

Part of: Amino acid biosynthesis

Steps in order:

Reaction 1: chorismate mutase
Inputs: CRSM [plastid stroma]
Outputs: prephenate [cytosol]
Catalyst: chorismate mutase [cytosol], chorismate mutase activity (EC 5.4.99.5)
Where:
  CRSM = chorismic acid
  prephenate = prephenic acid
  chorismate mutase = any of FRAEX38873_v2_000162870, Homologues of chorismate mutase (LOC_OS01G55870.1)
  Homologues of chorismate mutase (LOC_OS01G55870.1) = any of FRAEX38873_v2_000309920, FRAEX38873_v2_000209660
Followed by: step 2

Reaction 2: prephenate dehydratase
Inputs: prephenate
Outputs: phenylpyruvate + H2O + CO2
Location: cytosol
Catalyst: prephenate dehydratase, prephenate dehydratase activity (EC 4.2.1.51)
Where:
  phenylpyruvate = keto-phenylpyruvic acid
  prephenate dehydratase = any of FRAEX38873_v2_000242560, Homologues of P-protein (LOC_OS07G49390.1)
  Homologues of P-protein (LOC_OS07G49390.1) = any of FRAEX38873_v2_000143500, FRAEX38873_v2_000191540
Followed by: step 3

Reaction 3: aromatic amino acid transferase
Inputs: phenylpyruvate + L-Glu
Outputs: L-Phe + 2OG
Location: cytosol
Catalyst: Homologues of aminotransferase / tyrosine transaminase, aromatic-amino-acid:2-oxoglutarate transaminase activity (EC 2.6.1.57)
Where:
  L-Glu = L-glutamate(1-)
  L-Phe = L-phenylalanine zwitterion
  2OG = 2-oxoglutarate(2-)
  Homologues of aminotransferase / tyrosine transaminase = any of FRAEX38873_v2_000193820, FRAEX38873_v2_000375500, FRAEX38873_v2_000166150, FRAEX38873_v2_000298960
Leads on, in another pathway, to: Phenylalanine ammonia-lyase (in Phenylpropanoid biosynthesis, initial reactions)

Genes (10): FRAEX38873_v2_000143500, FRAEX38873_v2_000162870, FRAEX38873_v2_000166150, FRAEX38873_v2_000191540, FRAEX38873_v2_000193820, FRAEX38873_v2_000209660, FRAEX38873_v2_000242560, FRAEX38873_v2_000298960, FRAEX38873_v2_000309920, FRAEX38873_v2_000375500